Organism: Populus alba x Populus glandulosa

Ligands in cell-cell communication lists:
Pag.A02G001893.2.v3.1: listed by PlantPhoneDB; from orthologs
Pag.A02G001893.4.v3.1: listed by PlantPhoneDB; from orthologs

Receptor: Pag.B05G002651.8.v3.1